KBase model GCF_000007345.1: Amino sugar and nucleotide sugar metabolism
Organism: Methanosarcina acetivorans C2A
8 reactions and 7 genes.
The model file names no subsystems; reactions are grouped by the subsystem or pathway that their identifiers have in BiGG, VMH, KEGG or MetaCyc, so a group may be only a fragment of its pathway.

1. phosphoenolpyruvate:N-acetyl-D-mannosamine C-(1-carboxyvinyl)transferase (phosphate-hydrolysing, 2-carboxy-2-oxoethyl-forming), EC 2.5.1.56, 4.1.3.19
   H2O + Phosphoenolpyruvate + N-Acetyl-D-mannosamine => Phosphate + Neu5Ac  (cytosol)
   Genes: MA_RS19625
   KEGG R01804

2. CTP:N-acetylneuraminate cytidylyltransferase, EC 2.7.7.43
   CTP + Neu5Ac => PPi + H+ + CMP-N-acetylneuraminate  (cytosol)
   Genes: MA_RS19620
   KEGG R01117

3. Acetyl-CoA:D-glucosamine-1-phosphate N-acetyltransferase, EC 2.3.1.157
   Acetyl-CoA + D-Glucosamine1-phosphate => CoA + H+ + N-Acetyl-D-glucosamine1-phosphate  (cytosol)
   Genes: glmU
   KEGG R05332

4. UTP:N-acetyl-alpha-D-glucosamine-1-phosphate uridylyltransferase, EC 2.7.7.23
   UTP + N-Acetyl-D-glucosamine1-phosphate <=> PPi + UDP-N-acetylglucosamine  (cytosol)
   Genes: glmU
   KEGG R00416

5. UDP-N-acetyl-D-glucosamine 4-epimerase, EC 5.1.3.2, 5.1.3.7
   UDP-N-acetylglucosamine <=> UDP-N-acetyl-D-galactosamine  (cytosol)
   Genes: MA_RS23310 and MA_RS23290 and MA_RS06165
   KEGG R00418

6. Phosphoenolpyruvate:UDP-N-acetyl-D-glucosamine 1-carboxyvinyl-transferase, EC 2.5.1.7
   UDP-N-acetylglucosamine + Phosphoenolpyruvate => Phosphate + UDP-N-acetylglucosamine enolpyruvate  (cytosol)
   KEGG R00660

7. UDP-N-acetylmuramate:NADP+ oxidoreductase, EC 1.1.1.158, 1.3.1.98
   NADPH + H+ + UDP-N-acetylglucosamine enolpyruvate => NADP + UDP-MurNAc  (cytosol)
   KEGG R03192

8. D-Glucosamine 1-phosphate 1,6-phosphomutase, EC 5.4.2.10
   D-Glucosamine1-phosphate <=> D-Glucosamine phosphate  (cytosol)
   Genes: glmM
   KEGG R02060

Genes: MA_RS19620, MA_RS23310, MA_RS23290, MA_RS06165, MA_RS19625, glmU, glmM